Naphthalene degradation - Pseudoleptotrichia goodfellowii
KEGG pathway lgo00626
Organism: Pseudoleptotrichia goodfellowii (Prokaryotes > Bacteria > Fusobacteriota > Pseudoleptotrichia)
The steps and any description are KEGG's general ones. This genome's genes are matched to them by orthology.
Class: Metabolism > Xenobiotics biodegradation and metabolism

[Reactions]
* 1-Hydroxymethylnaphthalene => 1-Naphthaldehyde. 1-Hydroxymethylnaphthalene + NAD+ <=> 1-Naphthaldehyde + NADH + H+ (R06917, EC 1.1.1.1). Catalysed by acetaldehyde dehydrogenase / alcohol dehydrogenase: JCM16774_2092; alcohol dehydrogenase, propanol-preferring: JCM16774_1483.
* (2-Naphthyl)methanol => 2-Naphthaldehyde. (2-Naphthyl)methanol + NAD+ <=> 2-Naphthaldehyde + NADH + H+ (R06927, EC 1.1.1.1). Catalysed by acetaldehyde dehydrogenase / alcohol dehydrogenase: JCM16774_2092; alcohol dehydrogenase, propanol-preferring: JCM16774_1483.
